A KEGG organism pathway
Organism: Blastomyces gilchristii (Eukaryotes > Fungi > Ascomycetes > Eurotiomycetes)
Projected from a reference pathway through KEGG orthologs, so not all of it need apply to this organism.

Interactions and regulation (reference wiring, genes placed by orthology)
  BDBG_09412 [NCBP1] binds BDBG_08091 [NCBP2] and BDBG_00917 [UPF1].
  BDBG_01039 [CLP1] binds BDBG_06050 [PCF11].
  The complex of BDBG_07923 [FIP1L1] + BDBG_07617 [CPSF3] + BDBG_02464 [CPSF2] + BDBG_00996 [CPSF1] + BDBG_04496 [CPSF4] binds the complex of BDBG_08113 [PFS2] + BDBG_08221 [WDR82] + BDBG_09498 [MPE1] + BDBG_08999 [PPP1C]/BDBG_09462 [PPP1C] + BDBG_04744 [SSU72].
  BDBG_09017 [NXF] binds BDBG_01862 [NXT1_2].
  BDBG_04232 [SYMPK] binds the complex of BDBG_05461 [CSTF2] + BDBG_03158 [CSTF3].
  BDBG_17263 [MSI] binds BDBG_03189 [PABPC].
  BDBG_07676 [ETF1] binds the complex of BDBG_00917 [UPF1] + BDBG_05605 [UPF2] + BDBG_01653 [UPF3].
  The complex of BDBG_00917 [UPF1] + BDBG_05605 [UPF2] + BDBG_01653 [UPF3] binds BDBG_02096 [ERF3].
  BDBG_02096 [ERF3] binds BDBG_03189 [PABPC].
  BDBG_02129 [HBS1] binds BDBG_04638 [PELO].

Genes
  BDBG_09412: cap binding protein [K12882]
  BDBG_08091: nuclear cap binding protein subunit 2 [K12883]
  BDBG_01653: nonsense-mediated mRNA decay protein Upf3 [K14328]
  BDBG_04679: 26S proteasome regulatory subunit N7 [K12876]
  BDBG_00266: protein mago nashi [K12877]
  BDBG_01515: translation initiation factor 4A [K13025; EC 5.6.2.7]
  BDBG_08643: Sin3-associated polypeptide Sap18 [K14324]
  BDBG_09161: uncharacterized protein [K14325]
  BDBG_00933: RNA binding domain-containing protein [K12881]
  BDBG_16431: uncharacterized protein [K12881]
  BDBG_00732: ATP-dependent RNA helicase DBP5 [K18655; EC 5.6.2.7]
  BDBG_03589: RNA export mediator Gle1 [K18723]
  BDBG_09017: mRNA export factor mex67 [K14284]
  BDBG_01862: nuclear transport factor 2 domain-containing protein [K14285]
  BDBG_03336: RNA binding protein Pym [K14294]
  BDBG_16479: uncharacterized protein [K13171]
  BDBG_04379: mRNA (guanine-N7-)-methyltransferase [K00565; EC 2.1.1.56]
  BDBG_02376: RNP domain-containing protein [K14396]
  BDBG_01565: autocrine motility factor receptor [K14397]
  BDBG_07486: poly(A) polymerase [K14376; EC 2.7.7.19]
  BDBG_01039: mRNA cleavage factor complex II protein Clp1 [K14399; EC 2.7.1.78]
  BDBG_06050: mRNA cleavage factor complex component Pcf11 [K14400]
  BDBG_00996: protein CFT1 [K14401]
  BDBG_02464: cleavage and polyadenylylation specificity factor [K14402]
  BDBG_07617: endoribonuclease ysh1 [K14403; EC 3.1.27.-]
  BDBG_04496: mRNA cleavage and polyadenylation specificity factor complex subunit [K14404]
  BDBG_07923: pre-mRNA polyadenylation factor fip1 [K14405]
  BDBG_09498: zinc knuckle domain-containing protein [K15541]
  BDBG_08113: polyadenylation factor subunit 2 [K15542]
  BDBG_08221: WD repeat protein [K14962]
  BDBG_08999: serine/threonine-protein phosphatase PP1 [K06269; EC 3.1.3.16]
  BDBG_09462: protein phosphatase [K06269; EC 3.1.3.16]
  BDBG_04744: RNA polymerase II subunit A domain phosphatase ssu72 [K15544; EC 3.1.3.16]
  BDBG_05461: polyadenylation factor subunit CstF64 [K14407]
  BDBG_03158: mRNA 3'-end-processing protein rna14 [K14408]
  BDBG_04232: mRNA cleavage and polyadenylation specificity factor complex subunit [K06100]
  BDBG_17263: uncharacterized protein [K14411]
  BDBG_03189: polyadenylate-binding protein, cytoplasmic and nuclear [K13126]
  BDBG_07676: eukaryotic peptide chain release factor subunit 1 [K03265]
  BDBG_02096: eukaryotic peptide chain release factor GTP-binding subunit [K03267]
  BDBG_00917: regulator-nonsense transcripts 1 [K14326; EC 5.6.2.5, 5.6.2.3]
  BDBG_05605: nonsense-mediated mRNA decay factor [K14327]
  BDBG_07907: serine/threonine-protein phosphatase PP2A catalytic subunit [K04382; EC 3.1.3.16]
  BDBG_04999: protein phosphatase 2 (formerly 2A), regulatory subunit A [K03456]
  BDBG_04172: protein phosphatase PP2A regulatory subunit B [K04354]
  BDBG_01491: protein phosphatase 2a [K11584]
  BDBG_02129: elongation factor 1-alpha [K14416]
  BDBG_04638: translation factor pelota [K06965]

This pathway is mRNA surveillance pathway - Blastomyces gilchristii.
KEGG pathway bgh03015
Class: Genetic Information Processing > Translation
